Peptidoglycan biosynthesis in Staphylococcus pragensis

Class: Cell wall biogenesis. Proteins placed by automatic annotation (unreviewed entries).

Member: D-alanine--D-alanine ligase (EC 6.3.2.4). Genes: ddl (E2558_10560, A0A4Z1B8K1)
  2 D-alanine + ATP = D-alanyl-D-alanine + ADP + phosphate + H(+) [RHEA:11224]
Member: UDP-N-acetylmuramate dehydrogenase (EC 1.3.1.98). Genes: murB (E2558_00730, A0A4Z1B9K8)
  UDP-N-acetyl-alpha-D-muramate + NADP(+) = UDP-N-acetyl-3-O-(1-carboxyvinyl)-alpha-D-glucosamine + NADPH + H(+) [RHEA:12248]
Member: glutamate racemase (EC 5.1.1.3). Genes: racE (E2558_02560, A0A4Z1B4B8)
  L-glutamate = D-glutamate [RHEA:12813]
Member: UDP-N-acetylmuramoyl-tripeptide--D-alanyl-D-alanine ligase (EC 6.3.2.10). Genes: murF (E2558_10555, A0A4Z1B0U5)
  UDP-N-acetyl-alpha-D-muramoyl-L-alanyl-gamma-D-glutamyl-L-lysine + D-alanyl-D-alanine + ATP = UDP-N-acetyl-alpha-D-muramoyl-L-alanyl-gamma-D-glutamyl-L-lysyl-D-alanyl-D-alanine + ADP + phosphate + H(+) [RHEA:16085]
Member: UDP-N-acetylmuramoyl-L-alanine--D-glutamate ligase (EC 6.3.2.9). Genes: murD (E2558_02655, A0A4Z1C8E5)
  UDP-N-acetyl-alpha-D-muramoyl-L-alanine + D-glutamate + ATP = UDP-N-acetyl-alpha-D-muramoyl-L-alanyl-D-glutamate + ADP + phosphate + H(+) [RHEA:16429]
Member: UDP-N-acetylmuramoyl-L-alanyl-D-glutamate--L-lysine ligase (EC 6.3.2.7). Genes: murE (E2558_01725, A0A4Z1C0C2)
  UDP-N-acetyl-alpha-D-muramoyl-L-alanyl-D-glutamate + L-lysine + ATP = UDP-N-acetyl-alpha-D-muramoyl-L-alanyl-gamma-D-glutamyl-L-lysine + ADP + phosphate + H(+) [RHEA:17969]
Member: UDP-N-acetylglucosamine 1-carboxyvinyltransferase (EC 2.5.1.7). Genes: murA (E2558_10640, A0A4Z1AVP4), murA (E2558_10765, A0A4Z1B0X7)
  phosphoenolpyruvate + UDP-N-acetyl-alpha-D-glucosamine = UDP-N-acetyl-3-O-(1-carboxyvinyl)-alpha-D-glucosamine + phosphate [RHEA:18681]
Member: phospho-N-acetylmuramoyl-pentapeptide-transferase (EC 2.7.8.13). Genes: mraY (E2558_02650, A0A4Z1BRV4)
  UDP-N-acetyl-alpha-D-muramoyl-L-alanyl-gamma-D-glutamyl-L-lysyl-D-alanyl-D-alanine + di-trans,octa-cis-undecaprenyl phosphate = Mur2Ac(oyl-L-Ala-gamma-D-Glu-L-Lys-D-Ala-D-Ala)-di-trans,octa-cis-undecaprenyl diphosphate + UMP [RHEA:21920]
Member: undecaprenyldiphospho-muramoylpentapeptide beta-N-acetylglucosaminyltransferase (EC 2.4.1.227). Genes: murG (E2558_03735, A0A4Z1BSF6)
  Mur2Ac(oyl-L-Ala-gamma-D-Glu-L-Lys-D-Ala-D-Ala)-di-trans,octa-cis-undecaprenyl diphosphate + UDP-N-acetyl-alpha-D-glucosamine = beta-D-GlcNAc-(1->4)-Mur2Ac(oyl-L-Ala-gamma-D-Glu-L-Lys-D-Ala-D-Ala)-di-trans,octa-cis-undecaprenyl diphosphate + UDP + H(+) [RHEA:23192]
Member: UDP-N-acetylmuramate--L-alanine ligase (EC 6.3.2.8). Genes: murC (E2558_05220, A0A4Z1BNE7)
  UDP-N-acetyl-alpha-D-muramate + L-alanine + ATP = UDP-N-acetyl-alpha-D-muramoyl-L-alanine + ADP + phosphate + H(+) [RHEA:23372]
Member: peptidoglycan glycosyltransferase (EC 2.4.99.28). Genes: mgt (E2558_08765, A0A4Z1BL52)
  [GlcNAc-(1->4)-Mur2Ac(oyl-L-Ala-gamma-D-Glu-L-Lys-D-Ala-D-Ala)](n)-di-trans,octa-cis-undecaprenyl diphosphate + beta-D-GlcNAc-(1->4)-Mur2Ac(oyl-L-Ala-gamma-D-Glu-L-Lys-D-Ala-D-Ala)-di-trans,octa-cis-undecaprenyl diphosphate = [GlcNAc-(1->4)-Mur2Ac(oyl-L-Ala-gamma-D-Glu-L-Lys-D-Ala-D-Ala)](n+1)-di-trans,octa-cis-undecaprenyl diphosphate + di-trans,octa-cis-undecaprenyl diphosphate + H(+) [RHEA:23708]
Member: lipid II isoglutaminyl synthase (glutamine-hydrolyzing) (EC 6.3.5.13); glutaminase (EC 3.5.1.2). Genes: gatD (E2558_08850, A0A4Z1B638)
  beta-D-GlcNAc-(1->4)-Mur2Ac(oyl-L-Ala-gamma-D-Glu-L-Lys-D-Ala-D-Ala)-di-trans,octa-cis-undecaprenyl diphosphate + L-glutamine + ATP + H2O = beta-D-GlcNAc-(1->4)-Mur2Ac(oyl-L-Ala-D-isoglutaminyl-L-Lys-D-Ala-D-Ala)-di-trans,octa-cis-undecaprenyl diphosphate + L-glutamate + ADP + phosphate + H(+) [RHEA:57928]
  L-glutamine + H2O = L-glutamate + NH4(+) [RHEA:15889]
Member: lipid II isoglutaminyl synthase (glutamine-hydrolyzing) (EC 6.3.5.13). Genes: murT (E2558_08855, A0A4Z1BFM3)
  beta-D-GlcNAc-(1->4)-Mur2Ac(oyl-L-Ala-gamma-D-Glu-L-Lys-D-Ala-D-Ala)-di-trans,octa-cis-undecaprenyl diphosphate + L-glutamine + ATP + H2O = beta-D-GlcNAc-(1->4)-Mur2Ac(oyl-L-Ala-D-isoglutaminyl-L-Lys-D-Ala-D-Ala)-di-trans,octa-cis-undecaprenyl diphosphate + L-glutamate + ADP + phosphate + H(+) [RHEA:57928]
  beta-D-GlcNAc-(1->4)-Mur2Ac(oyl-L-Ala-gamma-D-O-P-Glu-L-Lys-D-Ala-D-Ala)-di-trans,octa-cis-undecaprenyl diphosphate + NH4(+) = beta-D-GlcNAc-(1->4)-Mur2Ac(oyl-L-Ala-D-isoglutaminyl-L-Lys-D-Ala-D-Ala)-di-trans,octa-cis-undecaprenyl diphosphate + phosphate + H(+) [RHEA:57932]
  beta-D-GlcNAc-(1->4)-Mur2Ac(oyl-L-Ala-gamma-D-Glu-L-Lys-D-Ala-D-Ala)-di-trans,octa-cis-undecaprenyl diphosphate + ATP = beta-D-GlcNAc-(1->4)-Mur2Ac(oyl-L-Ala-gamma-D-O-P-Glu-L-Lys-D-Ala-D-Ala)-di-trans,octa-cis-undecaprenyl diphosphate + ADP [RHEA:59488]
